EMBL GEMs Teredinibacter turnerae T7901: Methionine Metabolism
Organism: Teredinibacter turnerae T7901
10 reactions and 10 genes.
The model file names no subsystems; reactions are grouped by the subsystem or pathway that their identifiers have in BiGG, VMH, KEGG or MetaCyc, so a group may be only a fragment of its pathway.

1. Adenosylhomocysteinase, EC 3.3.1.1
   S-Adenosyl-L-homocysteine + H2O <-> Adenosine + L-Homocysteine  (cytosol)
   Genes: WP_015819711.1

2. Methionine synthase, EC 2.1.1.13
   5-Methyltetrahydrofolate + L-Homocysteine -> H+ + L-Methionine + 5,6,7,8-Tetrahydrofolate  (cytosol)
   Genes: WP_015817782.1 or WP_015820569.1

3. Methionine adenosyltransferase, EC 2.5.1.6
   ATP + H2O + L-Methionine -> S-Adenosyl-L-methionine + Phosphate + Diphosphate  (cytosol)
   Genes: WP_015819215.1

4. Methionine oxidation (spontaneous)
   Hydrogen peroxide + L-Methionine -> H2O + L-Methionine Sulfoxide  (cytosol)
   Genes: none (spontaneous)

5. L-methionine-S-oxide reductase, EC 1.8.4.14
   L-Methionine Sulfoxide + Reduced thioredoxin -> H2O + L-Methionine + Oxidized thioredoxin  (cytosol)
   Genes: WP_015817261.1 and trxA

6. Methionine oxidation 2 (spontaneous)
   Hydrogen peroxide + L-Methionine -> H2O + L-methionine-R-sulfoxide  (cytosol)
   Genes: none (spontaneous)

7. L-methionine-R-sulfoxide reductase, EC 1.8.4.14
   L-methionine-R-sulfoxide + Reduced thioredoxin -> H2O + L-Methionine + Oxidized thioredoxin  (cytosol)
   Genes: WP_015818404.1 or (trxA and WP_015818404.1)

8. METS, EC 2.1.1.13
   5-Methyltetrahydrofolate + L-Homocysteine -> L-Methionine + 5,6,7,8-Tetrahydrofolate  (cytosol)
   Genes: WP_015817782.1 or WP_015820569.1

9. Homoserine O trans acetylase, EC 2.3.1.31
   Acetyl-CoA + L-Homoserine <-> CoA + O Acetyl L homoserine  (cytosol)
   Genes: WP_015820614.1 or (WP_015817511.1 and WP_015820259.1)

10. O acetylhomoserine  thiol  lyase, EC 2.5.1.49
   Hydrogen sulfide + O Acetyl L homoserine -> Acetate + H+ + L-Homocysteine  (cytosol)

Genes: WP_015819711.1, WP_015820614.1, WP_015817511.1, WP_015820259.1, WP_015819215.1, WP_015817782.1, WP_015820569.1, WP_015817261.1, trxA, WP_015818404.1